Betaine biosynthesis via choline pathway in Paracoccus gahaiensis

Class: Amine and polyamine biosynthesis. Proteins placed by automatic annotation (unreviewed entries).

Sub-pathway: betaine aldehyde from choline (cytochrome c reductase route)
Step 1 of 1: choline dehydrogenase (EC 1.1.99.1). Genes: betA (FA743_02430, A0A4U0RFB1)
  choline + A = betaine aldehyde + AH2 [RHEA:17433]

Not placed at a step:
Other members. Genes: betI (FA743_02440, A0A4U0RF86)
